Cellular respiration > oxidative phosphorylation > cytochrome c oxidase complex > core components > component COX6a
Spirodela polyrhiza, MapMan bin assignment (MapMan store resource 545)

Identifier: 2.4.5.1.6
Parent bin: Cellular respiration > oxidative phosphorylation > cytochrome c oxidase complex > core components

Genes assigned to this bin (1):
- spipo24g0002600
